Organism: Oryza sativa ssp. indica
Source: MapMan bin assignment (PLAZA 5.0)

Genes assigned to this bin (1):
- OsR498G0307285100.01

MapMan bin: Protein homeostasis > ubiquitin-proteasome system > ubiquitin-fold protein conjugation > RUB/NEDD8 conjugation (neddylation) > RUB activating E1 heterodimer > small component AXR1/AXL
Identifier: 19.2.2.3.2.2
Parent bin: Protein homeostasis > ubiquitin-proteasome system > ubiquitin-fold protein conjugation > RUB/NEDD8 conjugation (neddylation) > RUB activating E1 heterodimer
